CIP2A: predicted functional interactions
Reactome functional interaction network. Organism: Homo sapiens.

- CIP2A has a predicted functional interaction (classifier score) with BRCA1 (0.91), POLQ (0.88), TOPBP1 (0.93).